Xylene degradation - Sphingopyxis macrogoltabida 203
KEGG pathway smaz00622
Organism: Sphingopyxis macrogoltabida 203 (Prokaryotes > Bacteria > Alphaproteobacteria > Sphingopyxis)
Derived from the reference map by orthology, which does not show that the pathway is active here.
Class: Metabolism > Xenobiotics biodegradation and metabolism

[Cumate degradation, p-cumate => 2-oxopent-4-enoate + 2-methylpropanoate (module M00539, partly present)]
(1) p-Cumate => cis-2,3-Dihydroxy-2,3-dihydro-p-cumate. p-Cumate + Oxygen + NADH + H+ <=> cis-2,3-Dihydroxy-2,3-dihydro-p-cumate + NAD+ (R05247, EC 1.14.12.25). Catalysed by p-cumate 2,3-dioxygenase subunit alpha: LH19_27420; p-cumate 2,3-dioxygenase subunit beta: LH19_27425.
(2) cis-2,3-Dihydroxy-2,3-dihydro-p-cumate => 2,3-Dihydroxy-p-cumate. cis-2,3-Dihydroxy-2,3-dihydro-p-cumate + NAD+ <=> 2,3-Dihydroxy-p-cumate + NADH + H+ (R05240, EC 1.3.1.58). Catalysed by 2,3-dihydroxy-2,3-dihydro-p-cumate dehydrogenase: LH19_27435.
(3) 2,3-Dihydroxy-p-cumate => 2-Hydroxy-3-carboxy-6-oxo-7-methylocta-2,4-dienoate. 2,3-Dihydroxy-p-cumate + Oxygen <=> 2-Hydroxy-3-carboxy-6-oxo-7-methylocta-2,4-dienoate (R05248, EC 1.13.11.-). Catalysed by 2,3-dihydroxy-p-cumate/2,3-dihydroxybenzoate 3,4-dioxygenase: LH19_27430.
(4) 2-Hydroxy-3-carboxy-6-oxo-7-methylocta-2,4-dienoate => 2-Hydroxy-6-oxo-7-methylocta-2,4-dienoate. 2-Hydroxy-3-carboxy-6-oxo-7-methylocta-2,4-dienoate <=> 2-Hydroxy-6-oxo-7-methylocta-2,4-dienoate + CO2 (R05377, EC 4.1.1.-). Catalysed by HCOMODA/2-hydroxy-3-carboxy-muconic semialdehyde decarboxylase: LH19_27400.
(5) 2-Hydroxy-6-oxo-7-methylocta-2,4-dienoate => 2-Hydroxy-2,4-pentadienoate + 2-Methylpropanoate. Reaction R05364. No gene is listed for this step.

[Further reactions]
4-Methylbenzyl alcohol => p-Tolualdehyde. 4-Methylbenzyl alcohol + NAD+ <=> p-Tolualdehyde + NADH + H+ (R05282, EC 1.1.1.90). Catalysed by aryl-alcohol dehydrogenase: LH19_14910, LH19_27220.
2-Methylbenzyl alcohol => 2-Methylbenzaldehyde. 2-Methylbenzyl alcohol + NAD+ <=> 2-Methylbenzaldehyde + NADH + H+ (R05348, EC 1.1.1.90). Catalysed by aryl-alcohol dehydrogenase: LH19_14910, LH19_27220.
3-Methylbenzyl alcohol => 3-Methylbenzaldehyde. 3-Methylbenzyl alcohol + NAD+ <=> 3-Methylbenzaldehyde + NADH + H+ (R05347, EC 1.1.1.90). Catalysed by aryl-alcohol dehydrogenase: LH19_14910, LH19_27220.
2-Hydroxy-2,4-pentadienoate => 4-Hydroxy-2-oxopentanoate. 2-Hydroxy-2,4-pentadienoate + H2O <=> 4-Hydroxy-2-oxopentanoate (R02601, EC 4.2.1.80). Catalysed by 2-keto-4-pentenoate hydratase: LH19_27415, LH19_23280, LH19_00765.
4-Hydroxy-2-oxopentanoate => Pyruvate + Acetaldehyde. Acetaldehyde + Pyruvate <=> 4-Hydroxy-2-oxopentanoate (R00750, EC 4.1.3.39). Catalysed by 4-hydroxy 2-oxovalerate aldolase: LH19_27405, LH19_00775.
Acetaldehyde <=> Acetyl-CoA. Acetaldehyde + CoA + NAD+ <=> Acetyl-CoA + NADH + H+ (R00228, EC 1.2.1.10). Catalysed by acetaldehyde dehydrogenase: LH19_27410, LH19_00770.
2-Hydroxy-5-methyl-cis,cis-muconic semialdehyde => 2-Hydroxy-5-methyl-cis,cis-muconate. 2-Hydroxy-5-methyl-cis,cis-muconic semialdehyde + NAD+ + H2O <=> 2-Hydroxy-5-methyl-cis,cis-muconate + NADH + H+ (R05353, EC 1.2.1.85). Catalysed by aminomuconate-semialdehyde/2-hydroxymuconate-6-semialdehyde dehydrogenase: LH19_00745.
2-Hydroxy-5-methyl-cis,cis-muconate <=> 2-Oxo-5-methyl-cis-muconate (R05389, EC 5.3.2.6). Catalysed by 4-oxalocrotonate tautomerase: LH19_25250, LH19_14220.
2-Oxo-5-methyl-cis-muconate => 2-Hydroxy-cis-hex-2,4-dienoate. 2-Oxo-5-methyl-cis-muconate <=> 2-Hydroxy-cis-hex-2,4-dienoate + CO2 (R05374, EC 4.1.1.77). Catalysed by 2-oxo-3-hexenedioate decarboxylase: LH19_00750.
2-Hydroxy-5-methyl-cis,cis-muconic semialdehyde => 2-Hydroxy-cis-hex-2,4-dienoate. 2-Hydroxy-5-methyl-cis,cis-muconic semialdehyde + H2O <=> Formate + 2-Hydroxy-cis-hex-2,4-dienoate (R05865, EC 3.7.1.9). Catalysed by 2-hydroxymuconate-semialdehyde hydrolase: LH19_27440.
Toluate => cis-1,2-Dihydroxy-4-methylcyclohexa-3,5-diene-1-carboxylate. Toluate + Oxygen + NADH + H+ <=> cis-1,2-Dihydroxy-4-methylcyclohexa-3,5-diene-1-carboxylate + NAD+ (R05290, EC 1.14.12.-). Catalysed by benzoate/toluate 1,2-dioxygenase subunit alpha: LH19_27465; benzoate/toluate 1,2-dioxygenase subunit beta: LH19_27460.
o-Toluate => 1,2-Dihydroxy-6-methylcyclohexa-3,5-dienecarboxylate. o-Toluate + Oxygen + NADH + H+ <=> 1,2-Dihydroxy-6-methylcyclohexa-3,5-dienecarboxylate + NAD+ (R05428, EC 1.14.12.-). Catalysed by benzoate/toluate 1,2-dioxygenase subunit alpha: LH19_27465; benzoate/toluate 1,2-dioxygenase subunit beta: LH19_27460.
m-Methylbenzoate => 1,6-Dihydroxy-5-methylcyclohexa-2,4-dienecarboxylate. m-Methylbenzoate + NADH + Oxygen + H+ <=> 1,6-Dihydroxy-5-methylcyclohexa-2,4-dienecarboxylate + NAD+ (R05665, EC 1.14.12.-). Catalysed by benzoate/toluate 1,2-dioxygenase subunit alpha: LH19_27465; benzoate/toluate 1,2-dioxygenase subunit beta: LH19_27460.
Toluate => cis-1,2-Dihydroxy-4-methylcyclohexa-3,5-diene-1-carboxylate. Toluate + Oxygen + NADPH + H+ <=> cis-1,2-Dihydroxy-4-methylcyclohexa-3,5-diene-1-carboxylate + NADP+ (R05291, EC 1.14.12.-). Catalysed by benzoate/toluate 1,2-dioxygenase subunit alpha: LH19_27465; benzoate/toluate 1,2-dioxygenase subunit beta: LH19_27460.
